Organism: Homo sapiens

Components:
1. AIP (AH receptor-interacting protein, UniProt O00170)
2. CRIPTO (Protein Cripto, UniProt P13385)
3. YPEL5 (Protein yippee-like 5, UniProt P62699)
4. GLIPR1L2 (GLIPR1-like protein 2, UniProt Q4G1C9)
5. MAEA (E3 ubiquitin-protein transferase MAEA, UniProt Q7L5Y9)
6. GID4 (Glucose-induced degradation protein 4 homolog, UniProt Q8IVV7)
7. WDR26 (WD repeat-containing protein 26, UniProt Q9H7D7)

Evidence: machine learning method evidence used in automatic assertion (ECO:0008004)

Complex: Predicted complex AIP-CRIPTO-GID4-GLIPR1L2 and others
Complex Portal accession: CPX-26107